chitin degradation III (carnivorous plants)

Organism: Brassica oleracea var. oleracea
Source: Boleracea_oleraceaCyc enzyme list, placed on PMN pathways by enzyme name (computationally predicted pathway/genome database)

Reaction steps:
1. chitin + H2O => 2 chitodextrin (EC 3.2.1.14; 3.2.1.14-RXN)
   enzyme: endochitinase, encoded by Bo3g036660, Bo3g028270, Bo3g064960, Bo5g003080, Bo7g097210, Bo3g036680, Bo3g036640, Bo4g038660, Bo3g036710, Bo1g139190, Bo8g083670, Bo3g064970, Bo9g055720, Bo4g020900, Bo3g064930, Bo4g194460, Bo9g004220, Bo3g036730, Bo4g194450, Bo5g133420, Bo4g020930, Bo4g119980, Bo4g194330, Bo1g021960, Bo3g036700, Bo1g021980, Bo3g036670, Bo3g160930, Bo3g160940, Bo1g139210, Bo4g020920, Bo9g013820, Bo8g083650, Bo3g036650, Bo3g024590

Genes (35): Bo3g036660, Bo3g028270, Bo3g064960, Bo5g003080, Bo7g097210, Bo3g036680, Bo3g036640, Bo4g038660, Bo3g036710, Bo1g139190, Bo8g083670, Bo3g064970, Bo9g055720, Bo4g020900, Bo3g064930, Bo4g194460, Bo9g004220, Bo3g036730, Bo4g194450, Bo5g133420, Bo4g020930, Bo4g119980, Bo4g194330, Bo1g021960, Bo3g036700, Bo1g021980, Bo3g036670, Bo3g160930, Bo3g160940, Bo1g139210, Bo4g020920, Bo9g013820, Bo8g083650, Bo3g036650, Bo3g024590

Identifier: PWY-6814
Pathway class: Chitin Degradation
Evidence in the reference record: computational

Summary (from the reference record of this pathway):
A few plants have specialized their physiology to consume and digest insects as a source of nutrients [PMID 20009546]. There are several species of such carnivorous plants, Nepenthes popularly known as the pitcher plant is one such plant. The pitchers are specialized morphological adaptations geared to trap, retain and digest insects [PMID 21135573]. The pitcher contains fluids rich in digestive enzymes and is highly acidic. Studies have shown that, when a prey is trapped, the pH in the picther fluid drops. This is considered a significant step for digestion and absorption of prey-derived nutrients. The lowering of pH or acidification is brought about by proton-pumps. In this study [PMID 11525511], three kinds of pumps were identified which are spatially distributed in the pitchers. Plasma-membrane (PM) H+-ATPase gene, NaPHA3, was considerably higher in the pitchers followed by the putative vacuolar H+-ATPase gene, NaVHA1, or the putative vacuolar H+-pyrophosphatase gene, NaV-HP1. Expression analysis showed that PM H+-ATPase gene, Na-PHA1, was seen in the head cells of digestive glands in the lower part of pitchers, where proton extrusion may occur [PMID 11525511]. Several other enzymes are reported in the pitcher fluids such as beta-D-xylosidase, beta-1,3-glucanase and chitinases. The exact sequence of biochemical digestion of prey is yet to be elucidated, here we have shown a metabolic cluster of reactions that have been characterized so far: a) proton pumps, and b) chitinases from pitchers of Nepenthes [PMID 18183948]. The chitinases are essential for the degradation of the hard chitin exteriors of the insect preys.
